Biotin biosynthesis in Neisseria gonorrhoeae FA 1090

Genome GCF_000006845.1 (Betaproteobacteria); 6 of 8 orthologous groups present.

- UbiE, Ubiquinone/menaquinone biosynthesis C-methylase UbiE/MenG (COG2226): NGO_RS01670 (WP_003687710.1, 245 aa), NGO_RS04605 (WP_003688371.1, 193 aa), NGO_RS07345 (WP_003689357.1, 260 aa)
- BioF, 7-keto-8-aminopelargonate synthetase (COG0156; EC 2.3.1.47): NGO_RS07355 (WP_010951279.1, 380 aa)
  6-carboxyhexanoyl-[ACP] + L-alanine + H(+) = (8S)-8-amino-7-oxononanoate + holo-[ACP] + CO2
- BioA, Adenosylmethionine-8-amino-7-oxononanoate aminotransferase (COG0161; EC 2.6.1.62): NGO_RS01590 (WP_003687694.1, 433 aa)
  (8S)-8-amino-7-oxononanoate + S-adenosyl-L-methionine = S-adenosyl-4-methylsulfanyl-2-oxobutanoate + (7R,8S)-7,8-diammoniononanoate
- BioD, Dethiobiotin synthetase (COG0132; EC 6.3.3.3): NGO_RS01595 (WP_003690778.1, 215 aa)
  (7R,8S)-7,8-diammoniononanoate + CO2 + ATP = (4R,5S)-dethiobiotin + ADP + phosphate + 3 H(+)
- BioB, Biotin synthase (COG0502; EC 2.8.1.6): NGO_RS04050 (WP_010358160.1, 350 aa)
  (4R,5S)-dethiobiotin + (sulfur carrier)-SH + 2 reduced [2Fe-2S]-[ferredoxin] + 2 S-adenosyl-L-methionine = (sulfur carrier)-H + biotin + 2 5'-deoxyadenosine + 2 L-methionine + 2 oxidized [2Fe-2S]-[ferredoxin]
- BirA2, Biotin-protein ligase (COG0340; EC 6.3.4.15): NGO_RS10105 (WP_010951380.1, 592 aa)
  biotin + L-lysyl-[protein] + ATP = N(6)-biotinyl-L-lysyl-[protein] + AMP + diphosphate + H(+)
Not found in this genome: CypX (COG2124), BioW (COG1424)
